Thiamine biosynthesis in Caproiciproducens NJN-50

Genome GCF_004103755.1 (Clostridia); 6 of 11 orthologous groups present.

- ThiC, 4-amino-2-methyl-5-hydroxymethylpyrimidine (HMP) synthase ThiC (COG0422; EC 4.1.99.17): EQM14_RS06015 (WP_128742107.1, 437 aa)
- ThiD, Hydroxymethylpyrimidine/phosphomethylpyrimidine kinase (COG0351; EC 2.7.1.49;EC 2.7.4.7): EQM14_RS06010 (WP_128744244.1, 264 aa)
- ThiE, Thiamine monophosphate synthase (COG0352; EC 2.5.1.3): EQM14_RS06025 (WP_128742109.1, 208 aa)
- ThiI, Adenylyl- and sulfurtransferase ThiI (COG0301; EC 2.8.1.4): EQM14_RS15615 (WP_128744086.1, 392 aa)
- ThiM, Hydroxyethylthiazole kinase (COG2145; EC 2.7.1.50): EQM14_RS06020 (WP_128742108.1, 272 aa)
- ThiN, Thiamine pyrophosphokinase (COG1564; EC 2.7.6.2): EQM14_RS06355 (WP_128742160.1, 211 aa)
Not found in this genome: ThiS (COG2104), ThiG (COG2022), ThiH (COG1060), ThiL (COG0611), ThiR (COG1992)
